TMEM248
Organism: Homo sapiens

Predicted complexes listed under this subunit:
1. TSPAN5, SNX25, TMEM248 [hu.MAP3]
2. TSPAN5, IMMP1L, TMEM248 [hu.MAP3]
3. NIPAL1, CCDC126, TMEM248 [hu.MAP3]
4. KLHL2, TSPAN5, IMMP1L, TMEM248 [hu.MAP]
5. TSPAN5, PIEZO1, IMMP1L, TMEM248 [hu.MAP]
6. TSPAN5, ASPNAT, IMMP1L, TMEM248 [hu.MAP]
7. TSPAN5, ZDHHC21, IMMP1L, TMEM248 [hu.MAP]
8. NIPAL1, NIPA2, CCDC126, TMEM248 [hu.MAP3]
9. NIPAL1, TMEM143, CCDC126, TMEM248 [hu.MAP3]
10. TP53I11, NIPAL1, CCDC126, TMEM248 [hu.MAP3]
11. NIPAL1, SLC67A2, CCDC126, TMEM248 [hu.MAP3]
12. TSPAN5, IMMP1L, SNX25, TMEM248 [hu.MAP, hu.MAP3]
13. TSPAN5, C9orf72, IMMP1L, WDR41, TMEM248 [hu.MAP3]
14. NIPAL1, CCDC126, TMEM41A, TBC1D23, TMEM248 [hu.MAP3]
15. NIPAL1, NIPA2, SLC67A2, TMEM143, CCDC126, TMEM248 [hu.MAP3]
16. KLHL2, TSPAN5, ZDHHC21, ASPNAT, IMMP1L, SNX25, TMEM248, MRM2 [hu.MAP]